mRNA capping II

Organism: Homo sapiens
Source: HumanCyc (gene list; steps from MetaCyc)
The source copy stores no step order; order and directions below are inferred from shared metabolites.

Steps:
1. a 5'-triphospho-ribonucleotide-[mRNA] + H2O => a diphospho-5'-ribonucleotide-[mRNA] + phosphate + H+ (EC 3.6.1.74; RXN-21860)
2. a diphospho-5'-ribonucleotide-[mRNA] + GTP + H+ => a 5'-(5'-triphosphoguanosine)-(nucleotide)-[mRNA] + diphosphate (EC 2.7.7.50; MRNA-GUANYLYLTRANSFERASE-RXN)
   enzyme: mRNA guanylyltransferase, encoded by RNGTT; located in nucleus
3. S-adenosyl-L-methionine + a 5'-(5'-triphosphoguanosine)-(nucleotide)-[mRNA] => S-adenosyl-L-homocysteine + a 5'-(N7-methyl 5'-triphosphoguanosine)-(ribonucleotide)-[mRNA] (EC 2.1.1.56; MRNA-GUANINE-N7--METHYLTRANSFERASE-RXN)
   enzyme: guanine-N7 methyltransferase, encoded by RNMT; located in nucleus
4. S-adenosyl-L-methionine + a 5'-(N7-methyl 5'-triphosphoguanosine)-(ribonucleotide)-[mRNA] => a 5'-(N7-methyl 5'-triphosphoguanosine)-(2'-O-methyl-ribonucleotide)-[mRNA] + S-adenosyl-L-homocysteine + H+ (EC 2.1.1.57; 2.1.1.57-RXN)
   enzyme: cap1 methyltransferase, encoded by FTSJD2; activated by Mg2+
5. S-adenosyl-L-methionine + a 5'-(N7-methyl 5'-triphosphoguanosine)-(2'-O-methyl-ribonucleotide)-ribonucleotide-[mRNA] => S-adenosyl-L-homocysteine + a 5'-(N7-methyl 5'-triphosphoguanosine)-(2'-O-methyl-ribonucleotide)-(2'-O-methyl-ribonucleotide)-[mRNA] + H+ (EC 2.1.1.296; RXN-14928)

Genes (4): RNGTT, RNMT, CMTR1, CMTR2

Identifier: PWY-7379
Pathway class: Nucleic Acid Processing
Sub-pathways: mRNA capping I
Expected taxonomic range: Viruses; Metazoa
